A KEGG organism pathway
Organism: Shewanella xiamenensis (Prokaryotes > Bacteria > other Gammaproteobacteria > Shewanella)
Genes are placed on KEGG's reference pathway by orthology. The organism may not use every step.

## Reaction sequence 1
1. Phosphatidate => CDP-diacylglycerol. CTP + Phosphatidate <=> Diphosphate + CDP-diacylglycerol (R01799, EC 2.7.7.41). Catalysed by phosphatidate cytidylyltransferase: MKD32_13690.
2. CDP-diacylglycerol => Phosphatidylserine. CDP-diacylglycerol + L-Serine <=> CMP + Phosphatidylserine (R01800, EC 2.7.8.8). Catalysed by CDP-diacylglycerol---serine O-phosphatidyltransferase: pssA (MKD32_09925); CDP-diacylglycerol---serine O-phosphatidyltransferase: pssA (MKD32_05045).
3. Phosphatidylserine => Phosphatidylethanolamine. Phosphatidylserine <=> Phosphatidylethanolamine + CO2 (R02055, EC 4.1.1.65). Catalysed by phosphatidylserine decarboxylase: asd (MKD32_18060).

## Further reactions
- 1,2-Diacyl-sn-glycerol => Phosphatidate. ATP + 1,2-Diacyl-sn-glycerol <=> ADP + Phosphatidate (R02240, EC 2.7.1.107). Catalysed by diacylglycerol kinase (ATP): MKD32_11250.
- Phosphatidylcholine => 1-Acyl-sn-glycero-3-phosphocholine. Phosphatidylcholine + H2O <=> 1-Acyl-sn-glycero-3-phosphocholine + Fatty acid (R01315, EC 3.1.1.4). Catalysed by phospholipase A1/A2: MKD32_04520.
- Phosphatidylcholine => 2-Acyl-sn-glycero-3-phosphocholine. Phosphatidylcholine + H2O <=> 2-Acyl-sn-glycero-3-phosphocholine + Fatty acid (R01316, EC 3.1.1.32). Catalysed by phospholipase A1/A2: MKD32_04520.
- sn-Glycero-3-phosphocholine => sn-Glycerol 3-phosphate + Choline. sn-Glycero-3-phosphocholine + H2O <=> Choline + sn-Glycerol 3-phosphate (R01030, EC 3.1.4.46). Catalysed by glycerophosphoryl diester phosphodiesterase: MKD32_18075.
- sn-Glycerol 3-phosphate <=> Glycerone phosphate. sn-Glycerol 3-phosphate + NAD+ <=> Glycerone phosphate + NADH + H+ (R00842, EC 1.1.1.94). Catalysed by glycerol-3-phosphate dehydrogenase (NAD(P)+): gpsA (MKD32_00240).
- 1-Acyl-sn-glycerol 3-phosphate => Phosphatidate. Phosphatidate + CoA <=> 1-Acyl-sn-glycerol 3-phosphate + Acyl-CoA (R02241, EC 2.3.1.51). Catalysed by 1-acyl-sn-glycerol-3-phosphate acyltransferase: MKD32_18160.
- sn-Glycerol 3-phosphate <=> Glycerone phosphate. sn-Glycerol 3-phosphate + NADP+ <=> Glycerone phosphate + NADPH + H+ (R00844, EC 1.1.1.94). Catalysed by glycerol-3-phosphate dehydrogenase (NAD(P)+): gpsA.
- sn-Glycerol 3-phosphate <=> Glycerone phosphate. sn-Glycerol 3-phosphate + FAD <=> Glycerone phosphate + FADH2 (R00848, EC 1.1.5.3). Catalysed by glycerol-3-phosphate dehydrogenase: MKD32_16460.
- sn-Glycerol 3-phosphate => 1-Acyl-sn-glycerol 3-phosphate. sn-Glycerol 3-phosphate + Acyl-CoA <=> 1-Acyl-sn-glycerol 3-phosphate + CoA (R00851, EC 2.3.1.15). Catalysed by glycerol-3-phosphate O-acyltransferase: plsB (MKD32_19755).
- sn-Glycerol 3-phosphate => 1-Acyl-sn-glycerol 3-phosphate. Acyl phosphate + sn-Glycerol 3-phosphate <=> 1-Acyl-sn-glycerol 3-phosphate + Orthophosphate (R12241, EC 2.3.1.275). Catalysed by acyl phosphate:glycerol-3-phosphate acyltransferase: plsY (MKD32_15100).
- Phosphatidylserine => 2-Acyl-sn-glycero-3-phosphoserine. Phosphatidylserine + H2O <=> 2-Acyl-sn-glycero-3-phosphoserine + Fatty acid (R04034, EC 3.1.1.32). Catalysed by phospholipase A1/A2: MKD32_04520.
- Phosphatidylethanolamine => 1-Acyl-sn-glycero-3-phosphoethanolamine. Phosphatidylethanolamine + H2O <=> 1-Acyl-sn-glycero-3-phosphoethanolamine + Fatty acid (R02053, EC 3.1.1.4). Catalysed by phospholipase A1/A2: MKD32_04520.
- sn-Glycero-3-phosphoethanolamine => Ethanolamine + sn-Glycerol 3-phosphate. sn-Glycero-3-phosphoethanolamine + H2O <=> Ethanolamine + sn-Glycerol 3-phosphate (R01470, EC 3.1.4.46). Catalysed by glycerophosphoryl diester phosphodiesterase: MKD32_18075.
- Phosphatidylethanolamine => 2-Acyl-sn-glycero-3-phosphoethanolamine. Phosphatidylethanolamine + H2O <=> 2-Acyl-sn-glycero-3-phosphoethanolamine + Fatty acid (R02054, EC 3.1.1.32). Catalysed by phospholipase A1/A2: MKD32_04520.
- CDP-diacylglycerol => Phosphatidylglycerophosphate. CDP-diacylglycerol + sn-Glycerol 3-phosphate <=> CMP + Phosphatidylglycerophosphate (R01801, EC 2.7.8.5). Catalysed by CDP-diacylglycerol---glycerol-3-phosphate 3-phosphatidyltransferase: pgsA (MKD32_12630).
- Phosphatidylglycerophosphate => Phosphatidylglycerol. Phosphatidylglycerophosphate + H2O <=> Phosphatidylglycerol + Orthophosphate (R02029, EC 3.1.3.27). Catalysed by phosphatidylglycerophosphatase A: MKD32_05495; phosphatidylglycerophosphatase B: MKD32_02040.

## Other genes on the map
- MKD32_20435: alpha/beta fold hydrolase [K01048; EC 3.1.1.5]

The pathway described above: Glycerophospholipid metabolism - Shewanella xiamenensis
KEGG pathway sxm00564
Class: Metabolism > Lipid metabolism

## Modules complete in this genome
- Phosphatidylethanolamine (PE) biosynthesis, PA => PS => PE (M00093)
